A KEGG organism pathway
Organism: Kosakonia sacchari (Prokaryotes > Bacteria > Enterobacteria > Kosakonia)
Derived from the reference map by orthology, which does not show that the pathway is active here.

[Interactions and regulation (reference wiring, genes placed by orthology)]
C813_00835 [cheA]/C813_21335 [cheA] activates C813_00890 [cheY], C813_00885 [cheB] and C813_23190 [cheV] by phosphorylation.
C813_00885 [cheB] activates and inhibits C813_00365 [mcp] group (C813_00365 [mcp], C813_02185 [mcp], C813_03925 [mcp], C813_05270 [mcp], C813_05955 [mcp], C813_08920 [mcp], C813_09130 [mcp], C813_21080 [mcp], C813_22535 [mcp], C813_22645 [mcp], C813_25445 [mcp], C813_26005 [mcp], C813_03990 [tsr], C813_11910 [tsr], C813_12665 [tsr], C813_12775 [tsr], C813_21305 [tsr], C813_00870 [tar], C813_01960 [tar], C813_03235 [tar], C813_04330 [tar], C813_18635 [tar], C813_02905 [trg], C813_22130 [trg], C813_00875 [tap]) and C813_03500 [aer]/C813_05285 [aer]/C813_18630 [aer] by demethylation.
C813_03500 [aer]/C813_05285 [aer]/C813_18630 [aer] activates the complex of C813_00840 [cheW]/C813_21340 [cheW] + C813_00835 [cheA]/C813_21335 [cheA].
C813_00365 [mcp] group activates the complex of C813_00840 [cheW]/C813_21340 [cheW] + C813_00835 [cheA]/C813_21335 [cheA].
C813_00890 [cheY] acts indirectly on the complex of C813_00515 [fliN] + C813_00520 [fliM] + C813_00550 [fliG].
C813_00890 [cheY] dissociates from C813_16355 [cheC].
The complex of C813_00515 [fliN] + C813_00520 [fliM] + C813_00550 [fliG] acts indirectly on the complex of C813_00825 [motA]/C813_21325 [motA] + motB/C813_21330 [motB].
C813_24220 [cheR] activates and inhibits C813_00365 [mcp] group and C813_03500 [aer]/C813_05285 [aer]/C813_18630 [aer] by methylation.
C813_00895 [cheZ]/C813_25005 [cheZ] inhibits C813_00890 [cheY] by dephosphorylation.
C813_00515 [fliN] inhibits C813_00890 [cheY] by dephosphorylation.
Maltose activates C813_13870 [malE].
C813_13870 [malE] activates C813_00870 [tar] group (C813_00870 [tar], C813_01960 [tar], C813_03235 [tar], C813_04330 [tar], C813_18635 [tar]).
C813_00870 [tar] group activates the complex of C813_00840 [cheW]/C813_21340 [cheW] + C813_00835 [cheA]/C813_21335 [cheA].
D-Ribose activates C813_15320 [rbsB]/C813_25490 [rbsB].
C813_15320 [rbsB]/C813_25490 [rbsB] activates C813_02905 [trg]/C813_22130 [trg].
C813_02905 [trg]/C813_22130 [trg] activates the complex of C813_00840 [cheW]/C813_21340 [cheW] + C813_00835 [cheA]/C813_21335 [cheA].
D-Galactose activates C813_23590 [mglB].
C813_23590 [mglB] activates C813_02905 [trg]/C813_22130 [trg].
Dipeptide activates C813_03035 [dppA]/C813_03200 [dppA]/C813_16455 [dppA].
C813_03035 [dppA]/C813_03200 [dppA]/C813_16455 [dppA] activates C813_00875 [tap].
C813_00875 [tap] activates the complex of C813_00840 [cheW]/C813_21340 [cheW] + C813_00835 [cheA]/C813_21335 [cheA].
Serine activates C813_03990 [tsr] group (C813_03990 [tsr], C813_11910 [tsr], C813_12665 [tsr], C813_12775 [tsr], C813_21305 [tsr]).
C813_03990 [tsr] group activates the complex of C813_00840 [cheW]/C813_21340 [cheW] + C813_00835 [cheA]/C813_21335 [cheA].
L-Aspartate activates C813_00870 [tar] group.

[Genes]
C813_00365: chemotaxis protein [K03406]
C813_02185: chemotaxis protein [K03406]
C813_03925: chemotaxis protein [K03406]
C813_05270: chemotaxis protein [K03406]
C813_05955: chemotaxis protein [K03406]
C813_08920: chemotaxis protein [K03406]
C813_09130: chemotaxis protein [K03406]
C813_21080: methyl-accepting chemotaxis protein II [K03406]
C813_22535: chemotaxis protein [K03406]
C813_22645: chemotaxis protein [K03406]
C813_25445: chemotaxis protein [K03406]
C813_26005: chemotaxis protein [K03406]
C813_03990: chemotaxis protein [K05874]
C813_11910: methyl-accepting chemotaxis protein II [K05874]
C813_12665: chemotaxis protein [K05874]
C813_12775: methyl-accepting chemotaxis protein II [K05874]
C813_21305: chemotaxis protein [K05874]
C813_00870: methyl-accepting chemotaxis protein II [K05875]
C813_01960: chemotaxis protein [K05875]
C813_03235: hypothetical protein [K05875]
C813_04330: histidine kinase [K05875]
C813_18635: chemotaxis protein [K05875]
C813_02905: chemotaxis protein [K05876]
C813_22130: methyl-accepting chemotaxis protein [K05876]
C813_00875: methyl-accepting protein IV [K05877]
C813_03500: chemotaxis protein [K03776]
C813_05285: aerotaxis receptor Aer [K03776]
C813_18630: aerotaxis receptor Aer [K03776]
C813_13870: maltose ABC transporter substrate-binding protein MalE [K10108]
C813_15320: D-ribose ABC transporter substrate-binding protein RbsB [K10439]
C813_25490: transcriptional regulator [K10439]
C813_23590: methyl-galactoside ABC transporter substrate-binding protein [K10540]
C813_03035: peptide ABC transporter substrate-binding protein [K12368]
C813_03200: peptide ABC transporter substrate-binding protein [K12368]
C813_16455: peptide ABC transporter substrate-binding protein [K12368]
C813_00835: chemotaxis protein CheA [K03407; EC 2.7.13.3]
C813_21335: chemotaxis protein CheA [K03407; EC 2.7.13.3]
C813_00840: chemotaxis protein CheW [K03408]
C813_21340: chemotaxis protein CheW [K03408]
C813_00890: two-component system response regulator [K03413]
C813_16355: chemotaxis protein CheC [K03410]
C813_00895: protein phosphatase CheZ [K03414]
C813_25005: chemotaxis protein CheZ [K03414]
C813_00885: chemotaxis response regulator protein-glutamate methylesterase [K03412; EC 3.1.1.61, 3.5.1.44]
C813_23190: chemotaxis protein CheV [K03415]
C813_24220: chemotaxis protein-glutamate O-methyltransferase [K00575; EC 2.1.1.80]
C813_00550: flagellar motor switch protein FliG [K02410]
C813_00520: flagellar motor switch protein FliM [K02416]
C813_00515: flagellar motor switch protein FliN [K02417]
C813_00825: flagellar motor stator protein MotA [K02556]
C813_21325: flagellar motor stator protein MotA [K02556]
motB (C813_00830): flagellar motor protein MotB [K02557]
C813_21330: chemotaxis protein MotB [K02557]

Name of this pathway: Bacterial chemotaxis - Kosakonia sacchari
KEGG pathway ksa02030
Class: Cellular Processes > Cell motility
